Molybdopterin biosynthesis in Myxococcus stipitatus DSM 14675

Class: Cofactor biosynthesis. Proteins placed by automatic annotation (unreviewed entries).

Member: molybdopterin synthase (EC 2.8.1.12). Genes: MYSTI_02955 (L7U5W9)
  2 [molybdopterin-synthase sulfur-carrier protein]-C-terminal-Gly-aminoethanethioate + cyclic pyranopterin phosphate + H2O = molybdopterin + 2 [molybdopterin-synthase sulfur-carrier protein]-C-terminal Gly-Gly + 2 H(+) [RHEA:26333]
Member: molybdopterin molybdotransferase (EC 2.10.1.1). Genes: MYSTI_03738 (L7UF23), MYSTI_08065 (L7UK03)
  adenylyl-molybdopterin + molybdate = Mo-molybdopterin + AMP + H(+) [RHEA:35047]
Member: GTP 3',8-cyclase (EC 4.1.99.22). Genes: moaA (MYSTI_03717, L7UAE5)
  GTP + AH2 + S-adenosyl-L-methionine = (8S)-3',8-cyclo-7,8-dihydroguanosine 5'-triphosphate + 5'-deoxyadenosine + L-methionine + A + H(+) [RHEA:49576]
Member: cyclic pyranopterin monophosphate synthase (EC 4.6.1.17). Genes: MYSTI_02248 (L7U6V3)
  (8S)-3',8-cyclo-7,8-dihydroguanosine 5'-triphosphate = cyclic pyranopterin phosphate + diphosphate [RHEA:49580]
Other members. Genes: MYSTI_03194 (L7U8T7)
